Organism: Lactobacillus johnsonii N6.2. Proteins placed by automatic annotation (unreviewed entries).

Sub-pathway: CTP from cytidine
Step 1 of 3: uridine/cytidine kinase (EC 2.7.1.48). Genes: udk (T285_02935, A0A7D9N5J2)
  uridine + ATP = UMP + ADP + H(+) [RHEA:16825]
  cytidine + ATP = CMP + ADP + H(+) [RHEA:24674]

Pathway: CTP biosynthesis via salvage pathway (pyrimidine metabolism) in Lactobacillus johnsonii N6.2.
